FAD biosynthesis in Natrarchaeobius chitinivorans

Class: Cofactor biosynthesis. Proteins placed by automatic annotation (unreviewed entries).

Sub-pathway: FAD from FMN
Step 1 of 1: FAD synthase (EC 2.7.7.2). Genes: ribL (EA473_06350, A0A3N6LYC4)
  FMN + ATP + H(+) = FAD + diphosphate [RHEA:17237]
